Pathway: TGF-beta signaling pathway - Pantherophis guttatus (corn snake)
KEGG pathway pgut04350
Organism: Pantherophis guttatus (corn snake) (Eukaryotes > Animals > Reptiles > Squamata)
Genes are placed on KEGG's reference pathway by orthology. The organism may not use every step.
Class: Environmental Information Processing > Signal transduction

The transforming growth factor-beta (TGF-beta) family members, which include TGF-betas, activins and bone morphogenetic proteins (BMPs), are structurally related secreted cytokines found in species ranging from worms and insects to mammals. A wide spectrum of cellular functions such as proliferation, apoptosis, differentiation and migration are regulated by TGF-beta family members. TGF-beta family member binds to the Type II receptor and recruits Type I, whereby Type II receptor phosphorylates and activates Type I. The Type I receptor, in turn, phosphorylates receptor-activated Smads ( R-Smads: Smad1, Smad2, Smad3, Smad5, and Smad8). Once phosphorylated, R-Smads associate with the co-mediator Smad, Smad4, and the heteromeric complex then translocates into the nucleus. In the nucleus, Smad complexes activate specific genes through cooperative interactions with other DNA-binding and coactivator (or co-repressor) proteins.

## Interactions and regulation (reference wiring, genes placed by orthology)
* BMP2 group (BMP2, BMP4, BMP6, 117670569 [BMP2]) activates BMPR1A/BMPR1B/ACVR1.
* BMPR1A/BMPR1B/ACVR1 activates SMAD1 group (SMAD1, SMAD5, SMAD9, 117663490 [SMAD9]) by phosphorylation.
* BMPR1A/BMPR1B/ACVR1 binds BMPR2/ACVR2A and the complex of 117670083 [HJV] + NEO1.
* INHBB activates BMPR1A/BMPR1B/ACVR1.
* The complex of SMAD4 + SMAD1 group induces expression of 117669361 [HAMP].
* The complex of Fe3+ + TF/117678780 [TF] activates TFRC.
* Fe3+ binds TF/117678780 [TF].
* NEO1 binds 117670083 [HJV].
* RGMA/RGMB binds BMPR1A/BMPR1B/ACVR1.
* SMAD1 group activates SMAD4.
* GREM1/GREM2 inhibits BMP4 group (BMP2, BMP4, BMP5, BMP6, BMP7, BMP8A, GDF5, GDF6, GDF7, AMH, 117670569 [BMP2]).
* BMP4 group activates BMPR2/AMHR2.
* NBL1 inhibits BMP4 group.
* CHRD inhibits BMP4 group.
* BMP2/BMP4/117670569 [BMP2] activates BMPR1A/BMPR1B/ACVR1.
* NOG/117673123 [NOG] inhibits BMP4 group.
* BAMBI inhibits BMPR1A/BMPR1B/ACVR1.
* The complex of SMAD4 + SMAD1 group induces expression of ID1 group (ID1, ID2, ID3, ID4).
* MAPK3/MAPK1 inhibits SMAD1 group and SMAD2/SMAD3.
* SMAD2/SMAD3 activates SMAD4.
* TMEM53 inhibits SMAD1 group.
* LEMD3 inhibits SMAD1 group and SMAD2/SMAD3.
* THBS1 inhibits LTBP1.
* LTBP1 inhibits TGFB1 group (TGFB1, TGFB2, TGFB3, 117656993 [TGFB2]).
* TGFB1 group activates TGFBR2/117674410 [TGFBR2].
* TGFBR2/117674410 [TGFBR2] activates RHOA/117675384 [RHOA] and PPP2R1A/CDKL3/PPP2CB.
* PPP2R1A/CDKL3/PPP2CB activates RPS6KB2/RPS6KB1 by dephosphorylation.
* RHOA/117675384 [RHOA] activates ROCK1.
* DCN inhibits TGFB1 group.
* IFNG indirectly activates SMAD6/SMAD7/117658847 [SMAD6].
* SMAD6/SMAD7/117658847 [SMAD6] inhibits SMAD2/SMAD3 and SMAD1 group.
* SMAD6/SMAD7/117658847 [SMAD6] binds SMURF2/SMURF1.
* SMURF2/SMURF1 inhibits the complex of TGFBR2/117674410 [TGFBR2] + TGFBR1.
* TNF indirectly activates SMAD6/SMAD7/117658847 [SMAD6].
* BAMBI inhibits TGFBR1.
* TGFBR1 activates SMAD2/SMAD3 by phosphorylation.
* ZFYVE9/ZFYVE16 dissociates from SMAD2/SMAD3.
* The complex of SMAD4 + SMAD2/SMAD3 activates the complex of TFDP1 + E2F5/E2F4 + RBL1.
* The complex of TFDP1 + E2F5/E2F4 + RBL1 represses expression of MYC.
* MYC inhibits 117661988 [CDKN2B].
* The complex of SKP1 + CUL1 + RBX1 inhibits SMAD2/SMAD3.
* SKI binds the complex of SKIL + HDAC2/HDAC1 + SIN3A.
* The complex of SKI + SKIL + HDAC2/HDAC1 + SIN3A inhibits SMAD4.
* EMP3 binds TGFBR2/117674410 [TGFBR2].
* NRROS activates TGFB1 group by binding.
* TGIF1/TGIF2 inhibits SMAD2/SMAD3.
* The complex of SP1 + EP300/CREBBP induces expression of 117661988 [CDKN2B].
* FST inhibits INHBA/INHBB/117666625 [INHBE].
* INHBA/INHBB/117666625 [INHBE] activates ACVR2A/ACVR2B.
* INHBA/INHBB/117666625 [INHBE] inhibits TGFB1 group and 117676967 [NODAL].
* 117676967 [NODAL] activates ACVR2A/ACVR2B.
* 117671369 [LEFTY] inhibits TGFB1 group and 117676967 [NODAL].
* BAMBI inhibits ACVR1/ACVR1B.
* ACVR1/ACVR1B activates SMAD2/SMAD3 by phosphorylation.
* ACVR1B/ACVR1C activates SMAD2/SMAD3 by phosphorylation.
* The complex of SMAD4 + SMAD2/SMAD3 induces expression of PITX2.

## Genes
* SKP1 (117656074): S-phase kinase-associated protein 1 isoform X1 [K03094]
* TNF (117667868): tumor necrosis factor [K03156]
* CUL1 (117664970): cullin-1 [K03347]
* PPP2R1A (117675879): serine/threonine-protein phosphatase 2A 65 kDa regulatory subunit A alpha isoform [K03456]
* RBX1 (117655425): E3 ubiquitin-protein ligase RBX1 [K03868; EC 2.3.2.32]
* MAPK3 (117666745): mitogen-activated protein kinase 3 [K04371; EC 2.7.11.24]
* MAPK1 (117676368): mitogen-activated protein kinase 1 [K04371; EC 2.7.11.24]
* MYC (117668415): myc proto-oncogene protein [K04377]
* CDKL3 (117656049): serine\/threonine-protein phosphatase 2A catalytic subunit alpha isoform isoform X1 [K04382; EC 3.1.3.16]
* PPP2CB (117661726): serine\/threonine-protein phosphatase 2A catalytic subunit beta isoform [K04382; EC 3.1.3.16]
* TGFBR2 (117656107): TGF-beta receptor type-2 isoform X1 [K04388; EC 2.7.11.30]
* 117674410: TGF-beta receptor type-2-like [K04388; EC 2.7.11.30]
* EP300 (117655439): histone acetyltransferase p300 isoform X2 [K04498; EC 2.3.1.48]
* CREBBP (117679430): CREB-binding protein isoform X1 [K04498; EC 2.3.1.48]
* SMAD2 (117655967): mothers against decapentaplegic homolog 2 [K04500]
* SMAD4 (117654711): mothers against decapentaplegic homolog 4 [K04501]
* 117675384: transforming protein RhoA-like [K04513]
* RHOA (117679240): transforming protein RhoA [K04513]
* ROCK1 (117672689): rho-associated protein kinase 1 isoform X1 [K04514; EC 2.7.11.39]
* CHRD (117679786): chordin [K04657]
* NOG (117662829): noggin [K04658]
* 117673123: noggin [K04658]
* DCN (117655637): decorin [K04660]
* FST (117679180): follistatin [K04661]
* BMP4 (117675078): bone morphogenetic protein 4 [K04662]
* BMP5 (117676893): bone morphogenetic protein 5 [K04663]
* GDF5 (117663722): growth differentiation factor 5 [K04664]
* AMH (117677507): anti-mullerian hormone [K04665]
* 117676967: nodal [K04666]
* INHBA (117664864): inhibin beta A chain [K04667]
* 117671369: left-right determination factor [K04668]
* ACVR2A (117669944): activin receptor type-2A isoform X1 [K04670; EC 2.7.11.30]
* BMPR2 (117673601): bone morphogenetic protein receptor type-2 [K04671; EC 2.7.11.30]
* AMHR2 (117662666): anti-Muellerian hormone type-2 receptor [K04672; EC 2.7.11.30]
* BMPR1A (117676130): bone morphogenetic protein receptor type-1A [K04673; EC 2.7.11.30]
* TGFBR1 (117664921): TGF-beta receptor type-1 [K04674; EC 2.7.11.30]
* ACVR1 (117670399): activin receptor type-1 isoform X1 [K04675; EC 2.7.11.30]
* SMAD1 (117680259): mothers against decapentaplegic homolog 1 [K04676]
* 117658847: mothers against decapentaplegic homolog 6 [K04677]
* SMAD6 (117676181): mothers against decapentaplegic homolog 6 [K04677]
* SMURF2 (117662906): E3 ubiquitin-protein ligase SMURF2 [K04678; EC 2.3.2.26]
* SMURF1 (117676788): E3 ubiquitin-protein ligase SMURF1 isoform X1 [K04678; EC 2.3.2.26]
* ZFYVE9 (117664226): LOW QUALITY PROTEIN: zinc finger FYVE domain-containing protein 9 [K04679]
* ZFYVE16 (117679338): zinc finger FYVE domain-containing protein 16 isoform X1 [K04679]
* ID1 (117659597): DNA-binding protein inhibitor ID-1 [K04680]
* RBL1 (117663704): retinoblastoma-like protein 1 [K04681]
* E2F5 (117668468): transcription factor E2F5 [K04682]
* E2F4 (117670510): transcription factor E2F4 [K04682]
* TFDP1 (117666489): transcription factor Dp-1 isoform X1 [K04683]
* SP1 (117662667): transcription factor Sp1 isoform X1 [K04684]
* 117661988: cyclin-dependent kinase inhibitor 2A-like [K04685]
* PITX2 (117679946): pituitary homeobox 2 isoform X1 [K04686]
* IFNG (117655711): interferon gamma-like [K04687]
* RPS6KB2 (117675339): ribosomal protein S6 kinase beta-2 isoform X1 [K04688; EC 2.7.11.1]
* RPS6KB1 (117675678): ribosomal protein S6 kinase beta-1 isoform X1 [K04688; EC 2.7.11.1]
* HDAC2 (117660873): histone deacetylase 2 [K06067; EC 3.5.1.98]
* HDAC1 (117663290): histone deacetylase 1 isoform X2 [K06067; EC 3.5.1.98]
* TFRC (117660020): transferrin receptor protein 1 [K06503]
* NEO1 (117674540): neogenin [K06766]
* FBN1 (117675753): fibrillin 1 [K06825]
* RGMB (117679091): RGM domain family member B [K06847]
* BAMBI (117655269): BMP and activin membrane-bound inhibitor [K10162]
* SIN3A (117661007): paired amphipathic helix protein Sin3a [K11644]
* TGFB1 (117677694): transforming growth factor beta-1 [K13375]
* 117656993: transforming growth factor beta-2 [K13376]
* TGFB2 (117671719): transforming growth factor beta-2 [K13376]
* TGFB3 (117665844): transforming growth factor beta-3 [K13377]
* ACVR1B (117662784): activin receptor type-1B isoform X1 [K13567; EC 2.7.11.30]
* ACVR1C (117670381): activin receptor type-1C isoform X1 [K13568; EC 2.7.11.30]
* BMPR1B (117678965): bone morphogenetic protein receptor type-1B [K13578; EC 2.7.11.30]
* ACVR2B (117654751): activin receptor type-2B isoform X1 [K13596; EC 2.7.11.30]
* TF (117678461): serotransferrin [K14736]
* 117678780: LOW QUALITY PROTEIN: ovotransferrin-like [K14736]
* BMP6 (117672467): bone morphogenetic protein 6 [K16620]
* BMP7 (117674857): bone morphogenetic protein 7 [K16621]
* BMP8A (117663257): bone morphogenetic protein 8 [K16622]
* SMAD5 (117655785): mothers against decapentaplegic homolog 5 [K16790]
* SMAD9 (117662125): mothers against decapentaplegic homolog 9 [K16791]
* 117663490: mothers against decapentaplegic homolog 9 [K16791]
* THBS1 (117665703): thrombospondin-1 [K16857]
* ID2 (117674206): DNA-binding protein inhibitor ID-2 [K17693]
* ID3 (117663445): DNA-binding protein inhibitor ID-3 [K17694]
* ID4 (117672533): DNA-binding protein inhibitor ID-4 [K17695]
* SKIL (117678197): Ski-like protein [K18499]
* TGIF1 (117672670): homeobox protein TGIF1 isoform X1 [K19383]
* LEMD3 (117655746): inner nuclear membrane protein Man1 [K19410]
* TGIF2 (117663662): homeobox protein TGIF2 isoform X1 [K19553]
* NBL1 (132709998): neuroblastoma suppressor of tumorigenicity 1 [K19558]
* LTBP1 (117671875): latent-transforming growth factor beta-binding protein 1 isoform X1 [K19559]
* SMAD7 (117654843): mothers against decapentaplegic homolog 7 [K19631]
* GDF6 (117668444): growth differentiation factor 6 [K20012]
* GDF7 (117674139): growth differentiation factor 7 [K20013]
* 117670569: bone morphogenetic protein 2-like [K21283]
* BMP2 (117674357): bone morphogenetic protein 2 [K21283]
* INHBB (117668455): inhibin beta B chain [K22687]
* 117666625: inhibin beta E chain [K22689]
* RGMA (117669920): repulsive guidance molecule A [K23096]
* 117670083: hemojuvelin-like [K23100]
* 117669361: hepcidin [K23106]
* GREM1 (117665710): gremlin [K23318]
* GREM2 (117671955): gremlin [K23318]
* THSD4 (117660996): thrombospondin type-1 domain-containing protein 4 isoform X1 [K23377]
* SMAD3 (117676182): mothers against decapentaplegic homolog 3 [K23605]
* EMP3 (117666680): epithelial membrane protein 3 [K26257]
* NRROS (117678456): transforming growth factor beta activator LRRC33 [K26317]
* SKI (117669576): Ski oncogene [K26503]
* TMEM53 (117664121): transmembrane protein 53 [K28359]
